# Protein biosynthesis > ribosome biogenesis > large ribosomal subunit (LSU) > LSU proteome > component RPL15

Organism: Brassica oleracea
Source: MapMan bin assignment (PLAZA 5.0)

Genes assigned to this bin (5):
BolC1t02531H, BolC7t45344H, BolC7t45379H, BolC8t48390H, BolC8t48466H

Identifier: 17.1.2.1.16
Parent bin: Protein biosynthesis > ribosome biogenesis > large ribosomal subunit (LSU) > LSU proteome
